One subsystem of EMBL GEMs Hespellia stercorisuis DSM 15480, a genome-scale metabolic model of Hespellia stercorisuis DSM 15480: 87 reactions and 61 genes.
The model file names no subsystems; reactions are grouped by the subsystem or pathway that their identifiers have in BiGG, VMH, KEGG or MetaCyc, so a group may be only a fragment of its pathway.

1. Adenylate kinase, EC 2.7.4.3
   AMP + ATP ⇌ 2 ADP  (cytosol)
   Genes: WP_073105007.1

2. Adentylate kinase (GTP), EC 2.7.4.4
   AMP + GTP ⇌ ADP + GDP  (cytosol)
   Genes: WP_073105007.1 or WP_073105648.1

3. Adenylate cyclase, EC 4.6.1.1
   ATP → CAMP + Diphosphate  (cytosol)
   Genes: WP_073108063.1

4. 3',5'-cyclic-nucleotide phosphodiesterase, EC 3.1.4.53
   CAMP + H2O → AMP + H+  (cytosol)
   Genes: WP_073108017.1 or WP_073112343.1

5. ADPribose diphosphatase, EC 3.6.1.13
   ADPribose + H2O → AMP + 2 H+ + Alpha-D-Ribose 5-phosphate  (cytosol)
   Genes: WP_073109013.1 or WP_073109124.1 or WP_073113244.1

6. Ap4A synthetase, EC 2.7.7
   2 ATP + H+ → P1,P4-Bis(5'-adenosyl) tetraphosphate + Diphosphate  (cytosol)
   Genes: WP_073112920.1

7. Ap4A hydrolase, EC 3.6.1.41
   P1,P4-Bis(5'-adenosyl) tetraphosphate + H2O → 2 ADP + 2 H+  (cytosol)
   Genes: WP_073104845.1

8. ATP amine hydrolysis (spontaneous), EC 3.5.4.18
   ATP + H+ + H2O → ITP + Ammonium  (cytosol)
   Genes: none (spontaneous)

9. Adentylate kinase (ITP)
   AMP + ITP ⇌ ADP + IDP  (cytosol)
   Genes: WP_073105007.1

10. Nucleoside-triphosphatase (ITP), EC 3.6.1.5
   H2O + ITP → H+ + IDP + Phosphate  (cytosol)
   Genes: WP_073106218.1

11. Nucleoside triphosphate pyrophosphorylase (itp), EC 3.6.1.8
   H2O + ITP → H+ + IMP + Diphosphate  (cytosol)
   Genes: WP_073109242.1

12. Cytidylate kinase (CMP), EC 2.7.4.25
   ATP + CMP ⇌ ADP + CDP  (cytosol)
   Genes: WP_073103511.1

13. Nucleoside-diphosphate kinase (ATP:CDP), EC 2.7.4.6
   ATP + CDP ⇌ ADP + CTP  (cytosol)
   Genes: WP_073105007.1

14. Nucleoside-triphosphatase (CTP), EC 3.6.1.5
   CTP + H2O → CDP + H+ + Phosphate  (cytosol)
   Genes: WP_073106218.1

15. Ribonucleoside-diphosphate reductase (CDP), EC 1.17.4.1
   CDP + Reduced thioredoxin → DCDP + H2O + Oxidized thioredoxin  (cytosol)
   Genes: WP_073110920.1

16. Cytidylate kinase (dCMP), EC 2.7.4.25
   ATP + DCMP ⇌ ADP + DCDP  (cytosol)
   Genes: WP_073103511.1

17. Nucleoside-diphosphate kinase (ATP:dCDP), EC 2.7.4.6
   ATP + DCDP ⇌ ADP + DCTP  (cytosol)
   Genes: WP_073105007.1

18. Nucleoside triphosphate pyrophosphorylase (dctp), EC 3.6.1.65
   DCTP + H2O → DCMP + H+ + Diphosphate  (cytosol)
   Genes: WP_073109751.1

19. 5'-nucleotidase (dCMP), EC 3.1.3.89
   DCMP + H2O → Deoxycytidine + Phosphate  (cytosol)
   Genes: WP_073105431.1

20. Deoxycytidine deaminase, EC 3.5.4.5
   Deoxycytidine + H+ + H2O → Deoxyuridine + Ammonium  (cytosol)
   Genes: WP_073110417.1

21. Deoxyuridine phosphorylase, EC 2.4.2.4
   Deoxyuridine + Phosphate ⇌ 2-Deoxy-D-ribose 1-phosphate + Uracil  (cytosol)
   Genes: WP_073107127.1 or WP_073110401.1 or WP_073110532.1

22. Purine-nucleoside phosphorylase (Deoxyadenosine), EC 2.4.2.1
   Deoxyadenosine + Phosphate ⇌ 2-Deoxy-D-ribose 1-phosphate + Adenine  (cytosol)
   Genes: WP_073107127.1 or WP_073110532.1

23. Purine-nucleoside phosphorylase (Deoxyguanosine), EC 2.4.2.4
   Deoxyguanosine + Phosphate ⇌ 2-Deoxy-D-ribose 1-phosphate + Guanine  (cytosol)
   Genes: WP_073110532.1

24. Purine-nucleoside phosphorylase (Deoxyinosine), EC 2.4.2.4
   Deoxyinosine + Phosphate ⇌ 2-Deoxy-D-ribose 1-phosphate + Hypoxanthine  (cytosol)
   Genes: WP_073110532.1

25. Thymidine phosphorylase, EC 2.4.2.4
   Phosphate + Thymidine ⇌ 2-Deoxy-D-ribose 1-phosphate + Thymine  (cytosol)
   Genes: WP_073110401.1

26. Hypoxanthine dehydrogenase, EC 1.17.1.4
   H2O + Hypoxanthine + NAD+ → H+ + NADH + Xanthine  (cytosol)
   Genes: WP_073112792.1 or (WP_073113058.1 and WP_073113059.1 and WP_073113060.1)

27. Purine-nucleoside phosphorylase (Xanthosine), EC 2.4.2.1
   Phosphate + Xanthosine ⇌ Alpha-D-Ribose 1-phosphate + Xanthine  (cytosol)
   Genes: WP_073110532.1

28. Purine-nucleoside phosphorylase (Adenosine), EC 2.4.2.1
   Adenosine + Phosphate ⇌ Adenine + Alpha-D-Ribose 1-phosphate  (cytosol)
   Genes: WP_073107127.1 or WP_073110532.1

29. Adenine deaminase, EC 3.5.4.2
   Adenine + H+ + H2O → Hypoxanthine + Ammonium  (cytosol)
   Genes: WP_073105697.1 or WP_073111624.1 or WP_073112517.1 or WP_084533896.1

30. Hypoxanthine phosphoribosyltransferase (Hypoxanthine), EC 2.4.2.8
   Hypoxanthine + 5-Phospho-alpha-D-ribose 1-diphosphate → IMP + Diphosphate  (cytosol)
   Genes: WP_073110788.1

31. Purine-nucleoside phosphorylase (Inosine), EC 2.4.2.15
   Inosine + Phosphate ⇌ Hypoxanthine + Alpha-D-Ribose 1-phosphate  (cytosol)
   Genes: WP_073110532.1

32. Purine-nucleoside phosphorylase (Guanosine), EC 2.4.2.15
   Guanosine + Phosphate ⇌ Guanine + Alpha-D-Ribose 1-phosphate  (cytosol)
   Genes: WP_073110532.1

33. Guanine deaminase, EC 3.5.4.3
   Guanine + H+ + H2O → Ammonium + Xanthine  (cytosol)
   Genes: WP_073112784.1

34. Xanthine dehydrogenase, EC 1.17.1.4
   H2O + NAD+ + Xanthine → H+ + NADH + Urate  (cytosol)
   Genes: WP_073112792.1 or (WP_073113058.1 and WP_073113059.1 and WP_073113060.1)

35. Xanthine phosphoribosyltransferase, EC 2.4.2.8
   5-Phospho-alpha-D-ribose 1-diphosphate + Xanthine → Diphosphate + Xanthosine 5'-phosphate  (cytosol)
   Genes: WP_073104904.1

36. 5'-nucleotidase (XMP), EC 3.1.3.5
   H2O + Xanthosine 5'-phosphate → Phosphate + Xanthosine  (cytosol)
   Genes: WP_073105431.1

37. Guanine phosphoribosyltransferase, EC 2.4.2.8
   Guanine + 5-Phospho-alpha-D-ribose 1-diphosphate → GMP + Diphosphate  (cytosol)
   Genes: WP_073110788.1

38. Guanylate kinase (GMP:ATP), EC 2.7.4.8
   ATP + GMP ⇌ ADP + GDP  (cytosol)
   Genes: WP_073103749.1 or WP_073104830.1 or WP_073105648.1

39. 5'-nucleotidase (GMP), EC 3.1.3.5
   GMP + H2O → Guanosine + Phosphate  (cytosol)
   Genes: WP_073105431.1

40. Pyrimidine-nucleoside phosphorylase (uracil), EC 2.4.2.3
   Phosphate + Uridine ⇌ Alpha-D-Ribose 1-phosphate + Uracil  (cytosol)
   Genes: WP_073107127.1 or WP_073110401.1

41. Uracil phosphoribosyltransferase, EC 2.4.2.9
   5-Phospho-alpha-D-ribose 1-diphosphate + Uracil → Diphosphate + UMP  (cytosol)
   Genes: WP_073109451.1

42. 5'-nucleotidase (UMP), EC 3.1.3.5
   H2O + UMP → Phosphate + Uridine  (cytosol)
   Genes: WP_073105431.1 or WP_073106747.1

43. Uridine kinase  ATPUridine, EC 2.7.1.48
   ATP + Uridine → ADP + H+ + UMP  (cytosol)
   Genes: WP_073107064.1

44. UMP kinase, EC 2.7.4.4
   ATP + UMP ⇌ ADP + UDP  (cytosol)
   Genes: WP_073103511.1 or WP_073103804.1

45. Uridine kinase (GTP:Uridine), EC 2.7.1.48
   GTP + Uridine → GDP + H+ + UMP  (cytosol)
   Genes: WP_073107064.1

46. Nucleoside triphosphate pyrophosphorylase (ctp), EC 3.6.1.8
   CTP + H2O → CMP + H+ + Diphosphate  (cytosol)
   Genes: WP_073109751.1

47. Ribonucleoside triphosphate reductase  CTP, EC 1.17.4.2
   CTP + Reduced thioredoxin → DCTP + H2O + Oxidized thioredoxin  (cytosol)
   Genes: WP_073105233.1 or WP_073112757.1

48. Deoxyadenylate kinase, EC 2.7.4.3
   ATP + DAMP ⇌ ADP + DADP  (cytosol)
   Genes: WP_073105007.1 or WP_073110806.1

49. Nucleoside-diphosphate kinase (ATP:dADP), EC 2.7.4.6
   ATP + DADP ⇌ ADP + DATP  (cytosol)
   Genes: WP_073105007.1

50. DATP amine hydrolysis (spontaneous)
   DATP + H+ + H2O → DITP + Ammonium  (cytosol)
   Genes: none (spontaneous)

51. Nucleoside triphosphate pyrophosphorylase (ditp), EC 3.6.1.66
   DITP + H2O → DIMP + H+ + Diphosphate  (cytosol)
   Genes: WP_073109242.1

52. 5'-nucleotidase (dIMP)
   DIMP + H2O → Deoxyinosine + Phosphate  (cytosol)

53. Diguanylate cyclase
   2 GTP → 2 Diphosphate + Cyclic diguanosine monophosphate  (cytosol)
   Genes: WP_073104630.1 or WP_073104633.1 or WP_073107539.1 or WP_073107710.1 or WP_073108032.1 or WP_073109507.1 or WP_073112343.1 or WP_073112698.1 or WP_073112819.1 or WP_073112918.1 or WP_073112933.1 or WP_073112967.1 or WP_084533857.1 or WP_084534069.1

54. GTP amine hydrolysis (spontaneous)
   GTP + H+ + H2O → Ammonium + XTP  (cytosol)
   Genes: none (spontaneous)

55. Nucleoside triphosphate pyrophosphorylase (xtp), EC 3.6.1.66
   H2O + XTP → H+ + Diphosphate + Xanthosine 5'-phosphate  (cytosol)
   Genes: WP_073109242.1

56. Linear diguanylate phosphodiesterase
   H2O + 5-Phosphoguanylyl(3->5)guanosine → 2 GMP + H+  (cytosol)

57. Nucleoside-diphosphate kinase (ATP:GDP), EC 2.7.4.6
   ATP + GDP ⇌ ADP + GTP  (cytosol)
   Genes: WP_073105007.1

58. Nucleoside-diphosphate kinase (ATP:UDP), EC 2.7.4.6
   ATP + UDP ⇌ ADP + UTP  (cytosol)
   Genes: WP_073105007.1

59. Ribonucleoside triphosphate reductase  UTP, EC 1.17.4.2
   Reduced thioredoxin + UTP → DUTP + H2O + Oxidized thioredoxin  (cytosol)
   Genes: WP_073105233.1 or WP_073112757.1

60. DUTP diphosphatase, EC 3.6.1.23
   DUTP + H2O → DUMP + H+ + Diphosphate  (cytosol)
   Genes: WP_073111967.1

61. 5'-nucleotidase (dUMP), EC 3.1.3.89
   DUMP + H2O → Deoxyuridine + Phosphate  (cytosol)
   Genes: WP_073105431.1 or WP_073106747.1

62. Thymidylate synthase, EC 2.1.1.45
   DUMP + 5,10-Methylenetetrahydrofolate → 7,8-Dihydrofolate + DTMP  (cytosol)
   Genes: WP_073104244.1 or WP_073112525.1

63. DTMP kinase, EC 2.7.4.9
   ATP + DTMP ⇌ ADP + DTDP  (cytosol)

64. Nucleoside-diphosphate kinase (ATP:dTDP), EC 2.7.4.6
   ATP + DTDP ⇌ ADP + DTTP  (cytosol)
   Genes: WP_073105007.1

65. 5'-nucleotidase (dTMP), EC 3.1.3.89
   DTMP + H2O → Phosphate + Thymidine  (cytosol)
   Genes: WP_073105431.1 or WP_073106747.1

66. Uridylate kinase (dUMP), EC 2.7.4.9
   ATP + DUMP ⇌ ADP + DUDP  (cytosol)
   Genes: WP_073103511.1 or WP_073103804.1

67. Nucleoside-diphosphate kinase (ATP:dUDP), EC 2.7.4.6
   ATP + DUDP ⇌ ADP + DUTP  (cytosol)
   Genes: WP_073105007.1

68. Nicotinate-nucleotide adenylyltransferase, EC 2.7.7.18
   ATP + H+ + Nicotinate D-ribonucleotide ⇌ Deamino-NAD+ + Diphosphate  (cytosol)
   Genes: WP_073108367.1

69. 5'-nucleotidase (CMP), EC 3.1.3.91
   CMP + H2O → Cytidine + Phosphate  (cytosol)
   Genes: WP_073105431.1

70. Cytidine deaminase, EC 3.5.4.5
   Cytidine + H+ + H2O → Ammonium + Uridine  (cytosol)
   Genes: WP_073110417.1

71. Cytidine kinase (GTP), EC 2.7.1.48
   Cytidine + GTP → CMP + GDP + H+  (cytosol)
   Genes: WP_073107064.1

72. 5'-nucleotidase (dAMP), EC 3.1.3.89
   DAMP + H2O → Deoxyadenosine + Phosphate  (cytosol)
   Genes: WP_073105431.1

73. 5'-nucleotidase (AMP), EC 3.1.3.5
   AMP + H2O → Adenosine + Phosphate  (cytosol)
   Genes: WP_073105431.1

74. Adenosine kinase, EC 2.7.1.74
   Adenosine + ATP → ADP + AMP + H+  (cytosol)
   Genes: WP_073105007.1

75. Nucleoside-triphosphatase (GTP), EC 3.6.5.6
   GTP + H2O → GDP + H+ + Phosphate  (cytosol)
   Genes: WP_073106218.1

76. Nucleoside triphosphate pyrophosphorylase (gtp), EC 3.6.1.8
   GTP + H2O → GMP + H+ + Diphosphate  (cytosol)
   Genes: WP_049946956.1 or WP_084534134.1

77. Nucleoside triphosphate tripolyhydrolase
   GTP + H2O → Guanosine + Inorganic triphosphate  (cytosol)
   Genes: WP_073104765.1

78. Ribonucleoside-diphosphate reductase (ADP), EC 1.17.4.1
   ADP + Reduced thioredoxin → DADP + H2O + Oxidized thioredoxin  (cytosol)
   Genes: WP_073110920.1

79. Ribonucleoside-diphosphate reductase (GDP), EC 1.17.4.1
   GDP + Reduced thioredoxin → DGDP + H2O + Oxidized thioredoxin  (cytosol)
   Genes: WP_073110920.1

80. Deoxyguanylate kinase (dGMP:ATP), EC 2.7.4.8
   ATP + DGMP ⇌ ADP + DGDP  (cytosol)
   Genes: WP_073103749.1 or WP_073104830.1

81. Nucleoside-diphosphate kinase (ATP:dGDP), EC 2.7.4.6
   ATP + DGDP ⇌ ADP + DGTP  (cytosol)
   Genes: WP_073105007.1

82. Nucleoside triphosphate pyrophosphorylase (dgtp), EC 3.6.1.19
   DGTP + H2O → DGMP + H+ + Diphosphate  (cytosol)
   Genes: WP_049946956.1 or WP_084534134.1

83. 5'-nucleotidase (dGMP), EC 3.1.3.89
   DGMP + H2O → Deoxyguanosine + Phosphate  (cytosol)
   Genes: WP_073105431.1

84. Nucleoside triphosphate tripolyhydrolase, EC 3.1.5.1
   DGTP + H2O → Deoxyguanosine + Inorganic triphosphate  (cytosol)
   Genes: WP_073104765.1 or WP_073107045.1

85. Ribonucleoside-diphosphate reductase (UDP), EC 1.17.4.1
   Reduced thioredoxin + UDP → DUDP + H2O + Oxidized thioredoxin  (cytosol)
   Genes: WP_073110920.1

86. Ribonucleoside triphosphate reductase  ATP, EC 1.17.4.2
   ATP + Reduced thioredoxin → DATP + H2O + Oxidized thioredoxin  (cytosol)
   Genes: WP_073105233.1 or WP_073112757.1

87. Ribonucleoside triphosphate reductase  GTP, EC 1.17.4.2
   GTP + Reduced thioredoxin → DGTP + H2O + Oxidized thioredoxin  (cytosol)
   Genes: WP_073105233.1 or WP_073112757.1

Subsystem: Nucleotide Salvage Pathway